Riboflavin/FAD biosynthesis in Pseudorhodoplanes sinuspersici RIPI110

Genome GCF_002119765.1 (Alphaproteobacteria); 8 of 12 orthologous groups present.

- ribA, GTP cyclohydrolase II (COG0807; EC 3.5.4.25): CAK95_RS15895 (WP_183044346.1, 363 aa), CAK95_RS27185 (WP_086090802.1, 418 aa)
  GTP + 4 H2O = 2,5-diamino-6-hydroxy-4-(5-phosphoribosylamino)-pyrimidine + formate + 2 phosphate + 3 H(+)
- ArfB, 2-amino-5-formylamino-6-ribosylaminopyrimidin-4-one 5'-monophosphate deformylase (COG1402; EC 3.5.1.102): CAK95_RS28675 (WP_086091061.1, 272 aa)
  2-amino-5-formylamino-6-(5-phospho-D-ribosylamino)pyrimidin-4(3H)-one + H2O = 2,5-diamino-6-(1-D-ribosylamino)pyrimidin-4(3H)-one 5'-phosphate + formate + H(+)
- RibD1, Diaminohydroxyphosphoribosylaminopyrimidine deaminase (COG0117; EC 3.5.4.26): CAK95_RS22440 (WP_086091583.1, 357 aa)
  2,5-diamino-6-hydroxy-4-(5-phosphoribosylamino)-pyrimidine + H2O + H(+) = 5-amino-6-(5-phospho-D-ribosylamino)uracil + NH4(+)
- RibD2, 5-amino-6-(5-phosphoribosylamino)uracil reductase (COG1985; EC 1.1.1.193): CAK95_RS22440 (WP_086091583.1, 357 aa)
  5-amino-6-(5-phospho-D-ribitylamino)uracil + NADP(+) = 5-amino-6-(5-phospho-D-ribosylamino)uracil + NADPH + H(+)
- RibB, 3,4-dihydroxy-2-butanone 4-phosphate synthase (COG0108; EC 4.1.99.12): CAK95_RS15895 (WP_183044346.1, 363 aa)
  D-ribulose 5-phosphate = (2S)-2-hydroxy-3-oxobutyl phosphate + formate + H(+)
- RibE, 6,7-dimethyl-8-ribityllumazine synthase (COG0054; EC 2.5.1.78): CAK95_RS22450 (WP_086091584.1, 166 aa)
  (2S)-2-hydroxy-3-oxobutyl phosphate + 5-amino-6-(D-ribitylamino)uracil = 6,7-dimethyl-8-(1-D-ribityl)lumazine + phosphate + 2 H2O + H(+)
- RibC, Riboflavin synthase (COG0307; EC 2.5.1.9): CAK95_RS22445 (WP_086089947.1, 201 aa)
  2 6,7-dimethyl-8-(1-D-ribityl)lumazine + H(+) = 5-amino-6-(D-ribitylamino)uracil + riboflavin
- RibF1, FAD synthase (COG0196; EC 2.7.7.2): CAK95_RS13300 (WP_086088352.1, 327 aa)
  FMN + ATP + H(+) = FAD + diphosphate
Not found in this genome: gch3 (COG2429), RibCA (COG1731), RifK (COG1339), RibL (COG0615)
